L-lysine biosynthesis via DAP pathway in Metabacillus idriensis

Class: Amino-acid biosynthesis. Proteins placed by automatic annotation (unreviewed entries).

Sub-pathway: (S)-tetrahydrodipicolinate from L-aspartate
Step 1 of 4: aspartate kinase (EC 2.7.2.4). Genes: GJU41_08155 (A0A6I2M992), dapG (GJU41_07035, A0A6I2MD67), GJU41_15980 (A0A6I2MHY5)
  L-aspartate + ATP = 4-phospho-L-aspartate + ADP [RHEA:23776]
Step 2 of 4: aspartate-semialdehyde dehydrogenase (EC 1.2.1.11). Genes: asd (GJU41_07030, A0A6I2M8T3)
  L-aspartate 4-semialdehyde + phosphate + NADP(+) = 4-phospho-L-aspartate + NADPH + H(+) [RHEA:24284]
Step 3 of 4: 4-hydroxy-tetrahydrodipicolinate synthase (EC 4.3.3.7). Genes: dapA (GJU41_07040, A0A6I2M8M4)
  L-aspartate 4-semialdehyde + pyruvate = (2S,4S)-4-hydroxy-2,3,4,5-tetrahydrodipicolinate + H2O + H(+) [RHEA:34171]
Step 4 of 4: 4-hydroxy-tetrahydrodipicolinate reductase (EC 1.17.1.8). Genes: dapB (GJU41_17325, A0A6I2MEY2)
  (S)-2,3,4,5-tetrahydrodipicolinate + NADP(+) + H2O = (2S,4S)-4-hydroxy-2,3,4,5-tetrahydrodipicolinate + NADPH + H(+) [RHEA:35331]
  (S)-2,3,4,5-tetrahydrodipicolinate + NAD(+) + H2O = (2S,4S)-4-hydroxy-2,3,4,5-tetrahydrodipicolinate + NADH + H(+) [RHEA:35323]

Sub-pathway: LL-2,6-diaminopimelate from (S)-tetrahydrodipicolinate (acetylase route)
Step 1 of 3: tetrahydrodipicolinate N-acetyltransferase (EC 2.3.1.89). Genes: dapD (GJU41_05395, A0A6I2M8Z0)
  (S)-2,3,4,5-tetrahydrodipicolinate + acetyl-CoA + H2O = L-2-acetamido-6-oxoheptanedioate + CoA [RHEA:13085]
Step 3 of 3: N-acetyldiaminopimelate deacetylase (EC 3.5.1.47). Genes: GJU41_05400 (A0A6I2M7F9)
  N-acetyl-(2S,6S)-2,6-diaminopimelate + H2O = (2S,6S)-2,6-diaminopimelate + acetate [RHEA:20405]

Sub-pathway: DL-2,6-diaminopimelate from LL-2,6-diaminopimelate
Step 1 of 1: diaminopimelate epimerase (EC 5.1.1.7). Genes: dapF (GJU41_11595, A0A6I2M8J1)
  (2S,6S)-2,6-diaminopimelate = meso-2,6-diaminopimelate [RHEA:15393]

Sub-pathway: L-lysine from DL-2,6-diaminopimelate
Step 1 of 1: diaminopimelate decarboxylase (EC 4.1.1.20). Genes: lysA (GJU41_16245, A0A6I2MAU4)
  meso-2,6-diaminopimelate + H(+) = L-lysine + CO2 [RHEA:15101]
